# Nicotinate and nicotinamide metabolism - Colobus angolensis palliatus (Angola colobus)
KEGG pathway cang00760
Organism: Colobus angolensis palliatus (Angola colobus) (Eukaryotes > Animals > Mammals > Primates)
The steps and any description are KEGG's general ones. This genome's genes are matched to them by orthology.
Class: Metabolism > Metabolism of cofactors and vitamins

[NAD biosynthesis, aspartate => quinolinate => NAD (module M00115, partly present)]
(1) L-Aspartate => Iminoaspartate. L-Aspartate + NAD+ <=> Iminoaspartate + NADH + H+ (R07410, EC 1.4.1.21). Catalysed by aspartate dehydrogenase: ASPDH (105514734). Alternatively: L-Aspartate + NADP+ <=> Iminoaspartate + NADPH + H+ (R07407, EC 1.4.1.21). Catalysed by aspartate dehydrogenase: ASPDH.
(2) Iminoaspartate => Quinolinate. Reaction R04292. No gene is listed for this step.
(3) Quinolinate => Nicotinate D-ribonucleotide. Nicotinate D-ribonucleotide + Diphosphate + CO2 <=> Quinolinate + 5-Phospho-alpha-D-ribose 1-diphosphate (R03348, EC 2.4.2.19). Catalysed by nicotinate-nucleotide pyrophosphorylase (carboxylating): QPRT (105505664).
(4) Nicotinate D-ribonucleotide <=> Deamino-NAD+. ATP + Nicotinate D-ribonucleotide <=> Diphosphate + Deamino-NAD+ (R03005, EC 2.7.7.1, 2.7.7.18). Catalysed by nicotinamide mononucleotide adenylyltransferase: NMNAT2 (105501364), NMNAT1 (105507380), NMNAT3 (105523322).
(5) Deamino-NAD+ => NAD+. ATP + Deamino-NAD+ + L-Glutamine + H2O <=> AMP + Diphosphate + NAD+ + L-Glutamate (R00257, EC 6.3.5.1). Catalysed by NAD+ synthase (glutamine-hydrolysing): NADSYN1 (105503254).

[Further reactions]
* Nicotinate D-ribonucleotide <=> Nicotinate. Nicotinate D-ribonucleotide + Diphosphate + ADP + Orthophosphate <=> Nicotinate + 5-Phospho-alpha-D-ribose 1-diphosphate + ATP + H2O + H+ (R01724, EC 6.3.4.21). Catalysed by nicotinate phosphoribosyltransferase: NAPRT (105509113).
* Nicotinate D-ribonucleotide => Nicotinate D-ribonucleoside. Nicotinate D-ribonucleotide + H2O <=> Nicotinate D-ribonucleoside + Orthophosphate (R03346, EC 3.1.3.5). Catalysed by 5'-nucleotidase: NT5C (105512015), NT5C1B (105518294), NT5C1A (105521172), NT5C2 (105522765); 5'-nucleotidase: NT5E (105519945).
* Nicotinate D-ribonucleoside <=> Nicotinate. Nicotinate D-ribonucleoside + Orthophosphate <=> Nicotinate + alpha-D-Ribose 1-phosphate + H+ (R02295, EC 2.4.2.1). Catalysed by purine-nucleoside phosphorylase: PNP (105523148).
* Nicotinate D-ribonucleoside => Nicotinate D-ribonucleotide. Nicotinate D-ribonucleotide + ADP <=> Nicotinate D-ribonucleoside + ATP (R03347, EC 2.7.1.173). Catalysed by nicotinamide/nicotinate riboside kinase: NMRK2 (105512932), NMRK1 (105515240).
* Deamino-NAD+ => Nicotinate D-ribonucleotide. Deamino-NAD+ + H2O <=> AMP + Nicotinate D-ribonucleotide (R03004, EC 3.6.1.22, 3.6.1.9). Catalysed by ectonucleotide pyrophosphatase/phosphodiesterase family member 1/3: ENPP3 (105526226), ENPP1 (105526252); NAD+ diphosphatase: NUDT13 (105501866), NUDT12 (105524729).
* NAD+ => Nicotinamide. NAD+ + H2O <=> Nicotinamide + ADP-ribose (R00102, EC 3.2.2.6). Catalysed by ADP-ribosyl cyclase 1: CD38 (105516574); ADP-ribosyl cyclase 2: BST1 (105516575); NAD(+) hydrolase SARM1: SARM1 (105510823).
* Nicotinamide => 1-Methylnicotinamide. S-Adenosyl-L-methionine + Nicotinamide + H+ <=> S-Adenosyl-L-homocysteine + 1-Methylnicotinamide (R01269, EC 2.1.1.1). Catalysed by nicotinamide N-methyltransferase: NNMT (105501050).
* 1-Methylnicotinamide => N1-Methyl-4-pyridone-5-carboxamide. 1-Methylnicotinamide + Oxygen + H2O <=> N1-Methyl-4-pyridone-5-carboxamide + Hydrogen peroxide + H+ (R04085, EC 1.2.3.1). Catalysed by aldehyde oxidase: 105517419, AOX1 (105517425), 105517476.
* 1-Methylnicotinamide => N1-Methyl-2-pyridone-5-carboxamide. 1-Methylnicotinamide + Oxygen + H2O <=> N1-Methyl-2-pyridone-5-carboxamide + Hydrogen peroxide + H+ (R08408, EC 1.2.3.1). Catalysed by aldehyde oxidase: 105517419, AOX1, 105517476.
* NAD+ => Nicotinamide D-ribonucleotide. NAD+ + H2O <=> AMP + Nicotinamide D-ribonucleotide (R00103, EC 3.6.1.22, 3.6.1.9). Catalysed by ectonucleotide pyrophosphatase/phosphodiesterase family member 1/3: ENPP3, ENPP1; NAD+ diphosphatase: NUDT13, NUDT12.
* Nicotinamide D-ribonucleotide <=> NAD+. ATP + Nicotinamide D-ribonucleotide <=> Diphosphate + NAD+ (R00137, EC 2.7.7.1, 2.7.7.18). Catalysed by nicotinamide mononucleotide adenylyltransferase: NMNAT2, NMNAT1, NMNAT3.
* NAD+ => NADP+. ATP + NAD+ <=> ADP + NADP+ (R00104, EC 2.7.1.23). Catalysed by NAD+ kinase: NADK (105503946), NADK2 (105513492).
* NADP+ => Nicotinamide. NADP+ + Nicotinate <=> Nicotinamide + Nicotinic acid adenine dinucleotide phosphate (R00119, EC 2.4.99.20). Catalysed by ADP-ribosyl cyclase 1: CD38; ADP-ribosyl cyclase 2: BST1.
* NAD+ => Nicotinamide. NAD+ + Histone N6-acetyl-L-lysine + H2O <=> Nicotinamide + Histone-L-lysine + O-Acetyl-ADP-ribose + H+ (R10633, EC 2.3.1.286). Catalysed by NAD-dependent protein deacetylase sirtuin 1: SIRT1 (105501058); NAD-dependent protein deacetylase sirtuin 2: SIRT2 (105519140); NAD-dependent protein deacetylase sirtuin 3: SIRT3 (105503183); NAD-dependent protein deacetylase/lipoamidase sirtuin 4: SIRT4 (105516364); NAD-dependent protein deacetylase sirtuin 5: SIRT5 (105526655); NAD-dependent protein deacetylase sirtuin 6: SIRT6 (105512833); NAD-dependent protein deacetylase sirtuin 7: SIRT7 (105526842).
* NAD+ => Nicotinamide. NAD+ + Protein N6-acetyl-L-lysine + H2O <=> Nicotinamide + Protein lysine + O-Acetyl-ADP-ribose + H+ (R10634, EC 2.3.1.286). Catalysed by NAD-dependent protein deacetylase sirtuin 1: SIRT1; NAD-dependent protein deacetylase sirtuin 2: SIRT2; NAD-dependent protein deacetylase sirtuin 3: SIRT3; NAD-dependent protein deacetylase/lipoamidase sirtuin 4: SIRT4; NAD-dependent protein deacetylase sirtuin 5: SIRT5; NAD-dependent protein deacetylase sirtuin 6: SIRT6; NAD-dependent protein deacetylase sirtuin 7: SIRT7.
* NAD+ <=> NADP+. NADPH + NAD+ + H+ <=> NADP+ + NADH + H+ (R13176, EC 7.1.1.1). Catalysed by proton-translocating NAD(P)+ transhydrogenase: NNT (105520652).
* Nicotinamide D-ribonucleotide <=> Nicotinamide. Nicotinamide D-ribonucleotide + Diphosphate <=> Nicotinamide + 5-Phospho-alpha-D-ribose 1-diphosphate (R01271, EC 2.4.2.12). Catalysed by nicotinamide phosphoribosyltransferase: NAMPT (105522373).
* Nicotinamide D-ribonucleotide => Nicotinamide-beta-riboside. Nicotinamide D-ribonucleotide + H2O <=> Nicotinamide-beta-riboside + Orthophosphate (R02323, EC 3.1.3.5). Catalysed by 5'-nucleotidase: NT5C, NT5C1B, NT5C1A, NT5C2; 5'-nucleotidase: NT5E.
* Nicotinamide-beta-riboside <=> Nicotinamide. Nicotinamide-beta-riboside + Orthophosphate <=> Nicotinamide + alpha-D-Ribose 1-phosphate (R02294, EC 2.4.2.1). Catalysed by purine-nucleoside phosphorylase: PNP.
* Nicotinamide-beta-riboside => Nicotinamide D-ribonucleotide. ATP + Nicotinamide-beta-riboside <=> ADP + Nicotinamide D-ribonucleotide (R02324, EC 2.7.1.22). Catalysed by nicotinamide/nicotinate riboside kinase: NMRK2, NMRK1.

[Modules complete in this genome]
* NAD biosynthesis, tryptophan => quinolinate => NAD (M00912)
